RNA polymerase in Alkalimarinus coralli SCSIO 12638

Genome GCF_023650495.1 (Gammaproteobacteria); 8 of 16 orthologous groups present.

- RpoA, DNA-directed RNA polymerase, alpha subunit/40 kD subunit (COG0202): MY524_RS14365 (WP_250656560.1, 334 aa)
- RpoB, DNA-directed RNA polymerase, beta subunit/140 kD subunit (COG0085): MY524_RS14205 (WP_250656529.1, 1357 aa)
- RpoC, DNA-directed RNA polymerase, beta' subunit/160 kD subunit (COG0086): MY524_RS14210 (WP_250656530.1, 1398 aa)
- RpoD, DNA-directed RNA polymerase, sigma subunit (sigma70/sigma32) (COG0568): MY524_RS04740 (WP_250654754.1, 327 aa), MY524_RS08730 (WP_250655499.1, 284 aa), MY524_RS13885 (WP_250656478.1, 612 aa)
- RpoE, DNA-directed RNA polymerase specialized sigma subunit, sigma24 family (COG1595): MY524_RS01000 (WP_250658120.1, 199 aa), MY524_RS02795 (WP_250658452.1, 200 aa), MY524_RS18190 (WP_275975306.1, 193 aa)
- RpoN, DNA-directed RNA polymerase specialized sigma subunit, sigma54 homolog (COG1508): MY524_RS18350 (WP_250657303.1, 509 aa)
- RpoZ, DNA-directed RNA polymerase, subunit K/omega (COG1758): MY524_RS13750 (WP_250656452.1, 70 aa)
- FliA, DNA-directed RNA polymerase specialized sigma subunit (COG1191): MY524_RS20305 (WP_250657675.1, 243 aa)
Not found in this genome: RpoE (COG3343), RpoEps (COG5503), RpoF (COG1460), RPB5 (COG2012), RPB7 (COG1095), RPB9 (COG1594), RPB11 (COG1761), RPC10 (COG1996)
